A KEGG organism pathway
Organism: Clavibacter seminis (Prokaryotes > Bacteria > Actinomycetota > Clavibacter)
The steps and any description are KEGG's general ones. This genome's genes are matched to them by orthology.
Only part of this genome's gene assignments is listed here.

## Reactions
  4-Aminobutanoate <=> Succinate semialdehyde. 4-Aminobutanoate + 2-Oxoglutarate <=> Succinate semialdehyde + L-Glutamate (R01648, EC 2.6.1.19). Catalysed by 4-aminobutyrate aminotransferase / (S)-3-amino-2-methylpropionate transaminase / 5-aminovalerate transaminase: gabT (KYT88_11270).
  Succinate <=> Fumarate. Quinone + Succinate <=> Hydroquinone + Fumarate (R02164, EC 1.3.5.1). Catalysed by succinate dehydrogenase flavoprotein subunit: sdhA (KYT88_05045); succinate dehydrogenase cytochrome b subunit: sdhC (KYT88_05055).
  Pyruvate => (S)-2-Acetolactate. (S)-2-Acetolactate + CO2 <=> 2 Pyruvate (R00226, EC 2.2.1.6). Catalysed by acetolactate synthase I/II/III large subunit: KYT88_05675; acetolactate synthase I/III small subunit: ilvN (KYT88_05680).

This pathway is Butanoate metabolism - Clavibacter seminis.
KEGG pathway csei00650
Class: Metabolism > Carbohydrate metabolism
